Organism: Ruminiclostridium cellulolyticum H10, genome GCF_000022065.1 (Clostridia); 1 of 1 orthologous groups of one pathway present.

- Eda, 2-keto-3-deoxy-6-phosphogluconate aldolase (COG0800; EC 4.1.2.14): CCEL_RS08435 (WP_015925138.1, 320 aa), CCEL_RS16010 (WP_041707060.1, 213 aa)
  2-dehydro-3-deoxy-6-phospho-D-gluconate = D-glyceraldehyde 3-phosphate + pyruvate

Pathway or system: Entner-Doudoroff pathway.
